Organism: Nocardioides immobilis. Proteins placed by automatic annotation (unreviewed entries).

Other members. Genes: lspA (D0Z08_20975, A0A417XXF7)

Pathway: lipoprotein biosynthesis (signal peptide cleavage) (protein modification) in Nocardioides immobilis.
